Organism: Calamus simplicifolius
Source: MapMan bin assignment (PLAZA 5.0)

Calcium cation-transporting (8):
CALSI_Maker00001542, CALSI_Maker00005897, CALSI_Maker00036171, CALSI_Maker00019448, CALSI_Maker00047248, CALSI_Maker00040867, CALSI_Maker00033405, CALSI_Maker00023894

Calcium cation-transporting (13):
CALSI_Maker00020060, CALSI_Maker00010671, CALSI_Maker00029652, CALSI_Maker00038845, CALSI_Maker00037539, CALSI_Maker00013260, CALSI_Maker00005116, CALSI_Maker00038841, CALSI_Maker00012082, CALSI_Maker00020071, CALSI_Maker00000547, CALSI_Maker00009621, CALSI_Maker00010659

MapMan bin: Solute transport > primary active transport > P-type ATPase superfamily > P2 family
Identifier: 24.1.2.2
Parent bin: Solute transport > primary active transport > P-type ATPase superfamily
Child terms with annotated genes: Solute transport > primary active transport > P-type ATPase superfamily > P2 family > P2A-type calcium cation-transporting ATPase (ECA) (8); Solute transport > primary active transport > P-type ATPase superfamily > P2 family > P2B-type calcium cation-transporting ATPase (ACA) (13)
